# Arabinogalactan biosynthesis - Mycobacterium - Sphingomonas sp. KC8
KEGG pathway spkc00572
Organism: Sphingomonas sp. KC8 (Prokaryotes > Bacteria > Alphaproteobacteria > Sphingomonas)
Genes are placed on KEGG's reference pathway by orthology. The organism may not use every step.
Class: Metabolism > Glycan biosynthesis and metabolism

Reactions:
  GlcNAc-pyrophosphoryldecaprenol + dTDP-L-rhamnose => Rhamnosyl-N-acetyl-glucosaminyl-decaprenyl diphosphate. dTDP-L-rhamnose + GlcNAc-pyrophosphoryldecaprenol <=> dTDP + Rhamnosyl-N-acetyl-glucosaminyl-decaprenyl diphosphate (R12077, EC 2.4.1.289). Catalysed by N-acetylglucosaminyl-diphospho-decaprenol L-rhamnosyltransferase: KC8_08485.
